Taurine and hypotaurine metabolism - Esox lucius (northern pike)
KEGG pathway els00430
Organism: Esox lucius (northern pike) (Eukaryotes > Animals > Fishes > other Teleostei)
Projected from a reference pathway through KEGG orthologs, so not all of it need apply to this organism.
Class: Metabolism > Metabolism of other amino acids

Reactions:
- L-Cysteine => 3-Sulfino-L-alanine. L-Cysteine + Oxygen <=> 3-Sulfino-L-alanine (R00893, EC 1.13.11.20). Catalysed by cysteine dioxygenase: cdo1 (105014612).
- L-Cysteate => Taurine. L-Cysteate <=> Taurine + CO2 (R01682, EC 4.1.1.15, 4.1.1.29). Catalysed by glutamate decarboxylase: 105020320, gad1 (105022482), gad3 (105022713); sulfinoalanine decarboxylase / aspartate 1-decarboxylase: gadl1 (105023488), csad (105010719).
- Taurine => 5-L-Glutamyl-taurine. (5-L-Glutamyl)-peptide + Taurine <=> Peptide + 5-L-Glutamyl-taurine (R01687, EC 2.3.2.2). Catalysed by gamma-glutamyltranspeptidase / glutathione hydrolase: ggt7 (105013966), 105017357; gamma-glutamyltranspeptidase / glutathione hydrolase / leukotriene-C4 hydrolase: ggt1b (105014882), ggt5b (105014884), ggt1a (105024854), ggt5a (105024856), 105008527.
- Taurine => Taurocholate. Choloyl-CoA + Taurine <=> CoA + Taurocholate (R03720, EC 2.3.1.65). Catalysed by bile acid-CoA:amino acid N-acyltransferase: 105010081.
- 3-Sulfino-L-alanine => Hypotaurine. 3-Sulfino-L-alanine <=> Hypotaurine + CO2 (R02466, EC 4.1.1.15, 4.1.1.29). Catalysed by glutamate decarboxylase: 105020320, gad1, gad3; sulfinoalanine decarboxylase / aspartate 1-decarboxylase: gadl1, csad.
- Hypotaurine => Taurine. Hypotaurine + NADPH + H+ + Oxygen <=> Taurine + NADP+ + H2O (R12959, EC 1.8.1.-). Catalysed by dimethylaniline monooxygenase (N-oxide forming) / hypotaurine monooxygenase: 105011729, si:dkey-239i20.4 (105011730), 105011728.
- Cysteamine => Hypotaurine. Cysteamine + Oxygen <=> Hypotaurine (R02467, EC 1.13.11.19). Catalysed by cysteamine dioxygenase: adoa (105026306), adob (105010537).

Compounds on the reference map, across all species:
Pyruvate; Acetyl-CoA; L-Glutamate; 2-Oxoglutarate; Acetate; L-Alanine; Acetaldehyde; Sulfite; L-Cysteine; Acetyl phosphate; Taurine; L-Cysteate; Hypotaurine; Sulfoacetaldehyde; 3-Sulfino-L-alanine; Cysteamine; Taurocyamine; N-Phosphotaurocyamine; Taurocholate; 2-Hydroxyethanesulfonate; 5-L-Glutamyl-taurine; Aminoacetaldehyde; Sulfoacetate; Sulfoacetyl-CoA

Related pathways:
- Cysteine and methionine metabolism; Glutathione metabolism; Pyruvate metabolism; Sulfur metabolism
